Organism: Petunia axillaris
Source: MapMan bin assignment (PLAZA 5.0)

Genes assigned to this bin (1):
- Peaxi162Scf00102g00106

MapMan bin: Protein homeostasis > ubiquitin-proteasome system > membrane-associated protein degradation > ER-associated protein degradation (ERAD) > HRD1 E3 ubiquitin ligase complex > associated plant-specific component PAWH
Identifier: 19.2.4.2.1.6
Parent bin: Protein homeostasis > ubiquitin-proteasome system > membrane-associated protein degradation > ER-associated protein degradation (ERAD) > HRD1 E3 ubiquitin ligase complex
